Organism: Mesotoga prima MesG1.Ag.4.2. Proteins placed by automatic annotation (unreviewed entries).

Sub-pathway: (R)-pantoate from 3-methyl-2-oxobutanoate
Step 1 of 2: 3-methyl-2-oxobutanoate hydroxymethyltransferase (EC 2.1.2.11). Genes: panB (Theba_0350, I2F2C6)
  (6R)-5,10-methylene-5,6,7,8-tetrahydrofolate + 3-methyl-2-oxobutanoate + H2O = 2-dehydropantoate + (6S)-5,6,7,8-tetrahydrofolate [RHEA:11824]

Pathway: (R)-pantothenate biosynthesis (cofactor biosynthesis) in Mesotoga prima MesG1.Ag.4.2.
